# Carbon fixation in photosynthetic organisms - Pseudorca crassidens (false killer whale)
KEGG pathway pcrs00710
Organism: Pseudorca crassidens (false killer whale)
Derived from the reference map by orthology, which does not show that the pathway is active here.
Only part of this genome's gene assignments is listed here.
Class: Metabolism > Energy metabolism

Reactions
* D-Glyceraldehyde 3-phosphate <=> Glycerone phosphate (R01015, EC 5.3.1.1). Catalysed by triosephosphate isomerase (TIM): TPI1 (137201570).
* D-Glyceraldehyde 3-phosphate + Glycerone phosphate => D-Fructose 1,6-bisphosphate. D-Fructose 1,6-bisphosphate <=> Glycerone phosphate + D-Glyceraldehyde 3-phosphate (R01068, EC 4.1.2.13). Catalysed by fructose-bisphosphate aldolase, class I: ALDOA (137206963), ALDOC (137213045), ALDOB (137227618).
* D-Erythrose 4-phosphate + Glycerone phosphate => Sedoheptulose 1,7-bisphosphate. Sedoheptulose 1,7-bisphosphate <=> Glycerone phosphate + D-Erythrose 4-phosphate (R01829, EC 4.1.2.13). Catalysed by fructose-bisphosphate aldolase, class I: ALDOA, ALDOC, ALDOB.
* Oxaloacetate <=> L-Aspartate. L-Aspartate + 2-Oxoglutarate <=> Oxaloacetate + L-Glutamate (R00355, EC 2.6.1.1). Catalysed by aspartate aminotransferase, mitochondrial: GOT2 (137214972).
* Oxaloacetate => (S)-Malate. (S)-Malate + NAD+ <=> Oxaloacetate + NADH + H+ (R00342, EC 1.1.1.37). Catalysed by malate dehydrogenase: MDH2 (137206786).
